Organism: endosymbiont of Escarpia spicata. Proteins placed by automatic annotation (unreviewed entries).

Sub-pathway: XMP from IMP
Step 1 of 1: IMP dehydrogenase (EC 1.1.1.205). Genes: guaB (DIZ78_04010, A0A370DT40)
  IMP + NAD(+) + H2O = XMP + NADH + H(+) [RHEA:11708]

Pathway: XMP biosynthesis via de novo pathway (purine metabolism) in endosymbiont of Escarpia spicata.
